Cell wall organisation > pectin
Sequoiadendron giganteum, MapMan bin assignment (PLAZA 5.0)

Identifier: 21.3
Parent bin: Cell wall organisation
Child terms with annotated genes: Cell wall organisation > pectin > homogalacturonan (98); Cell wall organisation > pectin > rhamnogalacturonan I (29); Cell wall organisation > pectin > rhamnogalacturonan II (6); Cell wall organisation > pectin > xylogalacturonan (4); Cell wall organisation > pectin > modification and degradation (74)

Cell wall organisation > pectin > homogalacturonan (98):
SEGI_00050 SEGI_00276 SEGI_00503 SEGI_01056 SEGI_01109 SEGI_01787 SEGI_02223 SEGI_02902 SEGI_03133 SEGI_03587 SEGI_04789 SEGI_04981 SEGI_05117 SEGI_05169 SEGI_06355 SEGI_06934 SEGI_07038 SEGI_07882 SEGI_09040 SEGI_09647 SEGI_09934 SEGI_10541 SEGI_11501 SEGI_11717 SEGI_11805
SEGI_12471 SEGI_12902 SEGI_13651 SEGI_14357 SEGI_14377 SEGI_14597 SEGI_14649 SEGI_14888 SEGI_15149 SEGI_15293 SEGI_15941 SEGI_16252 SEGI_16947 SEGI_18194 SEGI_19447 SEGI_19485 SEGI_19751 SEGI_20165 SEGI_20339 SEGI_20502 SEGI_21056 SEGI_21748 SEGI_21891 SEGI_22064 SEGI_22422
SEGI_22433 SEGI_22834 SEGI_23510 SEGI_24163 SEGI_24520 SEGI_25432 SEGI_25478 SEGI_25508 SEGI_25775 SEGI_26409 SEGI_26460 SEGI_26701 SEGI_26851 SEGI_27146 SEGI_27802 SEGI_27804 SEGI_28169 SEGI_28298 SEGI_28729 SEGI_29462 SEGI_29500 SEGI_29710 SEGI_30008 SEGI_30018 SEGI_30109
SEGI_31064 SEGI_31811 SEGI_32435 SEGI_32459 SEGI_33561 SEGI_34050 SEGI_34257 SEGI_34711 SEGI_34745 SEGI_35201 SEGI_35801 SEGI_35820 SEGI_35881 SEGI_37186 SEGI_37475 SEGI_38292 SEGI_38336 SEGI_38363 SEGI_38666 SEGI_39021 SEGI_40084 SEGI_40799 SEGI_41625

Cell wall organisation > pectin > rhamnogalacturonan I (29):
SEGI_11541, SEGI_07943, SEGI_36075, SEGI_21217, SEGI_03629, SEGI_14293, SEGI_12497, SEGI_34909, SEGI_01108, SEGI_17172, SEGI_20220, SEGI_10417, SEGI_06298, SEGI_02667, SEGI_27517, SEGI_06270, SEGI_05751, SEGI_32938, SEGI_25212, SEGI_34771, SEGI_27888, SEGI_33491, SEGI_00839, SEGI_29489, SEGI_20074,
SEGI_07186, SEGI_01275, SEGI_11178, SEGI_18691

Cell wall organisation > pectin > rhamnogalacturonan II (6):
SEGI_34630, SEGI_22917, SEGI_36185, SEGI_04972, SEGI_29481, SEGI_29403

Cell wall organisation > pectin > xylogalacturonan (4):
SEGI_23575, SEGI_24129, SEGI_26425, SEGI_30424

Cell wall organisation > pectin > modification and degradation (74):
SEGI_27234, SEGI_00110, SEGI_20685, SEGI_35817, SEGI_00218, SEGI_39665, SEGI_41062, SEGI_06050, SEGI_24124, SEGI_15162, SEGI_17013, SEGI_40673, SEGI_11579, SEGI_21727, SEGI_15257, SEGI_23805, SEGI_36962, SEGI_00157, SEGI_30356, SEGI_00715, SEGI_00618, SEGI_01177, SEGI_30809, SEGI_33803, SEGI_00105,
SEGI_30919, SEGI_01567, SEGI_34922, SEGI_08710, SEGI_21524, SEGI_33703, SEGI_34633, SEGI_23676, SEGI_32839, SEGI_31800, SEGI_23391, SEGI_11037, SEGI_02917, SEGI_36298, SEGI_40632, SEGI_26058, SEGI_30638, SEGI_26336, SEGI_17578, SEGI_06293, SEGI_03067, SEGI_01587, SEGI_36309, SEGI_37142, SEGI_29147,
SEGI_27685, SEGI_33137, SEGI_35107, SEGI_35803, SEGI_19442, SEGI_38251, SEGI_27532, SEGI_03869, SEGI_28467, SEGI_11284, SEGI_35466, SEGI_19801, SEGI_35918, SEGI_08742, SEGI_13128, SEGI_39388, SEGI_04769, SEGI_16689, SEGI_24299, SEGI_27750, SEGI_01771, SEGI_24501, SEGI_05162, SEGI_27733
